# Bv1_002890_zepi targets

Organism: Beta vulgaris
Source: PlantRegMap
Method: promoter scan with the factor's binding motif, no further support

Genes with the motif in their promoter (736):
Bv1_001040_xizw Bv1_001540_xzdn Bv1_002380_oaoi Bv1_003790_ourm Bv1_004150_qicq Bv1_006010_wkoi Bv1_006870_awct Bv1_007120_tmra Bv1_008120_hsxz Bv1_008130_jjjx Bv1_008341z32 Bv1_008680_rczr Bv1_008750_fdgh Bv1_009000_oyaw Bv1_009040_tepj Bv1_009570_snro Bv1_009610_srpg Bv1_009710_ogsf Bv1_010330_akxd Bv1_010970_psaw Bv1_011620_nxoz Bv1_011630_mwgz Bv1_011860_qkpi Bv1_012310_qonh Bv1_013360_dgkt
Bv1_013560_wwyy Bv1_013571z169 Bv1_014351z210 Bv1_014560_maum Bv1_014720_ctzw Bv1_015530_npcq Bv1_016410_ypmy Bv1_016540_ihff Bv1_017530_kpnc Bv1_018120_cdad Bv1_018310_xqgh Bv1_018820_pnay Bv1_020230_ssoy Bv1_021000_jxjf Bv1_021160_iidu Bv1_021890_cfdu Bv1_023210_chuj Bv1_023290_auas Bv2_023870_zuis Bv2_023970_urxy Bv2_024070_qrxp Bv2_024730_yefo Bv2_025490_drof Bv2_025821z331 Bv2_026840_jycs
Bv2_027130_jhju Bv2_027320_huue Bv2_028000_kfpo Bv2_028230_aukd Bv2_028530_nhtu Bv2_028590_ydxq Bv2_029820_qsgu Bv2_030370_nmyr Bv2_030930_jgfu Bv2_031830_jdrx Bv2_031950_nskc Bv2_031960_oaoz Bv2_032800_iopt Bv2_033380_nnpz Bv2_034540_uwcq Bv2_035690_efqh Bv2_035760_peaj Bv2_036530_usau Bv2_036970_oquz Bv2_037290_ysmy Bv2_037850_xryf Bv2_038170_irhh Bv2_038490_oqkz Bv2_039701z530 Bv2_040730_krzq
Bv2_041390_fjuq Bv2_041780_njgz Bv2_042850_ghkr Bv2_044550_piot Bv2_044750_qzjg Bv2_044930_mcyf Bv2_044980_kujf Bv2_046201z618 Bv2_046471z632 Bv2_047540_rcux Bv2_047670_nidt Bv2_047701z671 Bv3_049090_cxmm Bv3_050570_cttj Bv3_051010_swoz Bv3_051420_ggdn Bv3_052760_dzzf Bv3_052900_oyqa Bv3_052960_posi Bv3_053510_gqje Bv3_054360_ydfh Bv3_054490_sypi Bv3_054840_mfcs Bv3_055310_uqip Bv3_057090_jpgy
Bv3_057430_ysqe Bv3_057530_gquh Bv3_058570_mnne Bv3_058670_qxqk Bv3_058890_inpc Bv3_059930_rpsg Bv3_060590_rjpm Bv3_061570_mqjt Bv3_061710_eiwy Bv3_062950_ydeo Bv3_063190_kxog Bv3_064330_gria Bv3_065730_tkwc Bv3_065740_zuhu Bv3_066021z814 Bv3_066051z815 Bv3_067150_nzaq Bv3_067260_zyey Bv3_068201z853 Bv3_068290_fqpc Bv3_068330_opaq Bv3_068860_jjru Bv3_070350_theh Bv3_070561z929 Bv4_071130_cfyo
Bv4_071350_nciw Bv4_071670_rpwd Bv4_072900_znpu Bv4_073621z945 Bv4_073890_cqzp Bv4_076220_ewfn Bv4_076751z952 Bv4_077731z959 Bv4_077970_qxuj Bv4_079680_srac Bv4_080100_rmky Bv4_080560_eogg Bv4_080760_ypen Bv4_083870_ajdh Bv4_084260_sfdz Bv4_084750_jiks Bv4_085770_injk Bv4_085960_kxrm Bv4_086200_kxhp Bv4_086550_hiqq Bv4_086760_aukk Bv4_086770_qkik Bv4_087601z1120 Bv4_088380_qpyy Bv4_088670_fasm
Bv4_089110_ypgz Bv4_089130_owrs Bv4_089420_mdiu Bv4_089610_pcnd Bv4_090200_eaqg Bv4_090290_ooku Bv4_090650_fwuh Bv4_091030_hhuj Bv4_092600_kenz Bv4_092920_cmup Bv4_093210_pakc Bv4_093421z1175 Bv4_093600_hgzp Bv4_094451z1216 Bv4_095970_gqwc Bv5_097730_kkkw Bv5_098290_oqkf Bv5_098510_dpcc Bv5_098950_yfjs Bv5_099450_kjqk Bv5_100560_ajpa Bv5_100590_uqng Bv5_101010_ourf Bv5_101061z1322 Bv5_101240_qxkn
Bv5_105330_xnyx Bv5_105671z1364 Bv5_107180_nxst Bv5_107190_yjff Bv5_107540_kkpf Bv5_107550_mfas Bv5_108240_eqtc Bv5_108500_dcag Bv5_108660_zayc Bv5_108810_gpmp Bv5_109480_rspd Bv5_109830_ssrr Bv5_110440_cyri Bv5_110620_yqwe Bv5_110700_hewd Bv5_110971z1504 Bv5_111250_rrji Bv5_111560_tcwd Bv5_112150_xxfh Bv5_112530_odzt Bv5_112541z1574 Bv5_112910_uknz Bv5_113531z1611 Bv5_113610_cktf Bv5_113660_ifwf
Bv5_113700_haqw Bv5_113810_fdmf Bv5_114811z1627 Bv5_115500_tegh Bv5_116100_sjxf Bv5_116240_rrxx Bv5_116670_fktp Bv5_116880_kyki Bv5_117370_zcej Bv5_117530_sxmu Bv5_118310_wyqi Bv5_119570_yood Bv5_120040_incc Bv5_120570_wujj Bv5_121320_jhtu Bv5_122670_ojhr Bv5_123010_fnfe Bv5_123240_uoje Bv5_123951z1684 Bv5_124031z1691 Bv5_124040_uoqy Bv5_124170_uuki Bv5_124840_icpz Bv5_125251z1735 Bv5_125291z1740
Bv5_125500_rrrd Bv5_126250_caza Bv5_127070_crpg Bv6_127190_stch Bv6_127370_cwir Bv6_128810_fjft Bv6_129680_eree Bv6_131530_fued Bv6_132570_ftxw Bv6_133360_usrk Bv6_133710_eszy Bv6_134080_qgyi Bv6_134100_jktd Bv6_134650_gtgk Bv6_134770_pkma Bv6_135510_gpuw Bv6_135570_gnnf Bv6_136070_jajm Bv6_136320_cinr Bv6_136890_dsgd Bv6_137110_iisk Bv6_137260_roia Bv6_137300_hkfc Bv6_138820_zrmw Bv6_139380_kpta
Bv6_139550_qfiy Bv6_140190_sqnm Bv6_140240_xzza Bv6_141131z1915 Bv6_141391z1926 Bv6_142830_wgsa Bv6_143061z1995 Bv6_143361z2009 Bv6_143460_onff Bv6_144340_uies Bv6_144850_qwmm Bv6_145121z2086 Bv6_145211z2088 Bv6_145231z2089 Bv6_146130_ojqr Bv6_146150_pdhs Bv6_146910_twpd Bv6_146931z2141 Bv6_147570_jodo Bv6_147610_hxmy Bv6_147990_acmd Bv6_148451z2175 Bv6_149291z2178 Bv6_150960_turt Bv6_151351z2194
Bv6_151710_ujnj Bv6_152250_jpeo Bv6_153170_mqhd Bv6_153310_kzwo Bv6_153680_xpep Bv6_154190_txia Bv6_155640_srmf Bv6_155730_qdpm Bv7_157390_zcjw Bv7_159350_joiu Bv7_160780_pxfd Bv7_161410_zzeq Bv7_161950_whtf Bv7_162890_hgry Bv7_164460_njej Bv7_165251z2462 Bv7_165630_txie Bv7_165780_dcxg Bv7_166220_cfri Bv7_166251z2506 Bv7_166290_surq Bv7_166700_eojz Bv7_167120_xrfi Bv7_168261z2569 Bv7_169000_zddp
Bv7_169360_rtfd Bv7_169901z2586 Bv7_170020_cket Bv7_170210_onnc Bv7_170700_tmwk Bv7_171930_dtjm Bv7_172620_qeoa Bv7_173860_cmin Bv7_175330_msra Bv7_175400_djgy Bv7_175900_tgyy Bv7_176101z2606 Bv7_176730_nrmd Bv7_177680_ufjh Bv7_178560_dfzh Bv7_178600_wzzn Bv7_178850_ydce Bv7_179000_xsrk Bv7_179550_dehi Bv7_179770_znwf Bv7_180720_cncy Bv7_180740_skhs Bv8_181380_jgyq Bv8_181390_yuyd Bv8_182040_csfp
Bv8_183301z2709 Bv8_184720_kdoj Bv8_184830_ufws Bv8_184920_tnoi Bv8_185190_wyik Bv8_185781z2734 Bv8_186230_yksg Bv8_186650_iaui Bv8_187740_rraa Bv8_187950_ztpi Bv8_187971z2808 Bv8_188320_rief Bv8_189160_jhqh Bv8_189660_pqak Bv8_189691z2881 Bv8_190350_qmcx Bv8_190640_gwru Bv8_191390_hcgd Bv8_192640_zmkx Bv8_192930_jdmz Bv8_193240_qcgw Bv8_193490_muhf Bv8_196060_hado Bv8_196540_tgwd Bv8_198040_icon
Bv8_198110_gyst Bv8_198220_hrfx Bv8_198610_rfoi Bv8_199230_socg Bv8_199271z2945 Bv8_199290_gmra Bv8_200270_rdid Bv8_201111z2980 Bv8_201130_imok Bv9_202650_kjhs Bv9_203780_cfeg Bv9_203880_onde Bv9_204660_sksi Bv9_205191z3051 Bv9_205540_kadk Bv9_206060_tsna Bv9_206270_fnhk Bv9_206670_feis Bv9_207341z3102 Bv9_207690_djmi Bv9_207870_goyq Bv9_207920_sseh Bv9_208850_yrcj Bv9_209330_wtoq Bv9_209381z3195
Bv9_209471z3200 Bv9_209951z3213 Bv9_210050_fsrr Bv9_210190_ssfk Bv9_210670_faih Bv9_210680_rscm Bv9_210950_iapk Bv9_211240_xpth Bv9_212421z3279 Bv9_212840_tnos Bv9_213780_dswk Bv9_214040_ofct Bv9_214190_coof Bv9_214610_hjca Bv9_215270_ujim Bv9_215340_ipou Bv9_216170_jsqf Bv9_216510_zaxc Bv9_216800_otpg Bv9_217330_ydhj Bv9_217490_wqqe Bv9_217940_kxya Bv9_218980_qdaa Bv9_220270_unme Bv9_220370_fzmk
Bv9_222120_knuk Bv9_223290_ufog Bv9_223550_phou Bv9_224320_jxnd Bv9_224340_fpui Bv9_224601z3341 Bv9_224760_udzk Bv9_225740_ygoq Bv_000140_euky Bv_001000_mguw Bv_001621z45 Bv_002050_augj Bv_002110_zisn Bv_002620_tqpy Bv_002630_aukh Bv_002640_hfsz Bv_003040_pjmh Bv_004160_hgjn Bv_004280_axqp Bv_004350_hhxi Bv_005491z165 Bv_005850_mrzk Bv_005860_ojsx Bv_006190_fiek Bv_007980_rrjq
Bv_008230_hsqu Bv_008400_ipip Bv_009260_iyce Bv_009380_kdpp Bv_009741z295 Bv_010010_jzyu Bv_010740_jney Bv_010790_ieit Bv_010811z338 Bv_010921z342 Bv_011080_rgnn Bv_011340_rwnz Bv_011870_oogj Bv_011880_csza Bv_012200_zicy Bv_012210_cgrc Bv_012300_yhfx Bv_012431z383 Bv_012990_qkmq Bv_013010_rjyp Bv_014120_yigo Bv_014140_kpne Bv_015191z508 Bv_015760_irkm Bv_016120_zfud
Bv_016201z566 Bv_016671z644 Bv_016831z664 Bv_017250_ifes Bv_017521z791 Bv_017521z792 Bv_017780_umfc Bv_017841z858 Bv_017900_ahta Bv_017910_neyf Bv_017991z871 Bv_018021z876 Bv_018490_mnoj Bv_018500_xnnc Bv_018781z1000 Bv_018791z1004 Bv_019031z1057 Bv_019341z1136 Bv_019621z1223 Bv_019731z1260 Bv_019811z1284 Bv_019881z1293 Bv_020171z1317 Bv_020171z1318 Bv_020740_agui
Bv_021151z1472 Bv_021360_zurn Bv_021471z1522 Bv_021631z1560 Bv_021701z1580 Bv_021751z1586 Bv_021841z1599 Bv_022261z1705 Bv_022701z1782 Bv_022891z1820 Bv_023000_hzue Bv_023221z1886 Bv_023381z1929 Bv_023441z1944 Bv_023491z1966 Bv_023601z1979 Bv_023681z1994 Bv_024571z2134 Bv_024741z2172 Bv_024831z2197 Bv_024861z2203 Bv_025120_dkaw Bv_025230_tqcd Bv_025320_gsgc Bv_025380_kadc
Bv_025421z2314 Bv_025471z2328 Bv_025671z2355 Bv_025821z2398 Bv_025890_puyt Bv_026381z2515 Bv_026491z2553 Bv_026581z2577 Bv_026711z2608 Bv_026821z2630 Bv_027001z2661 Bv_027001z2662 Bv_027051z2678 Bv_027071z2684 Bv_027111z2695 Bv_027321z2741 Bv_027360_igth Bv_027381z2758 Bv_027650_tcfp Bv_027850_uxfz Bv_028030_hsuo Bv_028211z2943 Bv_028320_oizn Bv_028421z2986 Bv_028690_ofeh
Bv_028701z3043 Bv_028831z3089 Bv_028911z3117 Bv_029001z3141 Bv_029041z3148 Bv_029070_yaih Bv_029080_ozxt Bv_029121z3156 Bv_029501z3287 Bv_029550_xxea Bv_029650_nnog Bv_029661z3314 Bv_029661z3321 Bv_029671z3323 Bv_029701z3332 Bv_029801z3355 Bv_029850_jtem Bv_030331z3504 Bv_030350_rxun Bv_030351z3515 Bv_030361z3519 Bv_030371z3523 Bv_030381z3533 Bv_030440_qjqd Bv_030491z3549
Bv_030571z3563 Bv_030851z3640 Bv_030861z3648 Bv_030861z3649 Bv_030880_hhcg Bv_031091z3719 Bv_031101z3725 Bv_031191z3745 Bv_031330_muoo Bv_031421z3799 Bv_031461z3805 Bv_031531z3824 Bv_031541z3825 Bv_031661z3855 Bv_031721z3887 Bv_032061z3968 Bv_032251z4033 Bv_032271z4036 Bv_032321z4050 Bv_032321z4051 Bv_032361z4056 Bv_032561z4119 Bv_032811z4219 Bv_032951z4288 Bv_033151z4329
Bv_033151z4341 Bv_033161z4346 Bv_033191z4371 Bv_033221z4386 Bv_033231z4389 Bv_033251z4398 Bv_033301z4415 Bv_033381z4441 Bv_033381z4443 Bv_033451z4457 Bv_033651z4515 Bv_033791z4560 Bv_033811z4569 Bv_033881z4596 Bv_034001z4623 Bv_034091z4659 Bv_034091z4660 Bv_034181z4689 Bv_034211z4705 Bv_034231z4714 Bv_034231z4717 Bv_034251z4733 Bv_034281z4743 Bv_034371z4762 Bv_034781z4875
Bv_034901z4920 Bv_034931z4935 Bv_035031z4973 Bv_035041z4980 Bv_035041z4995 Bv_035101z5007 Bv_035120_hqea Bv_035241z5047 Bv_035281z5064 Bv_035311z5082 Bv_035591z5161 Bv_035591z5162 Bv_035691z5203 Bv_035821z5288 Bv_035870_xddi Bv_036121z5393 Bv_036201z5425 Bv_036231z5449 Bv_036341z5508 Bv_036390_owiz Bv_036570_rsjp Bv_036591z5590 Bv_036691z5634 Bv_036741z5652 Bv_036761z5665
Bv_036791z5671 Bv_036801z5677 Bv_036901z5719 Bv_037301z5889 Bv_037311z5890 Bv_037341z5907 Bv_037401z5944 Bv_037411z5959 Bv_037451z5974 Bv_037701z6072 Bv_037741z6092 Bv_037881z6151 Bv_037941z6192 Bv_037981z6195 Bv_037991z6217 Bv_038011z6223 Bv_038101z6264 Bv_038190_dohg Bv_038421z6431 Bv_038440_adoo Bv_038441z6445 Bv_038550_cpud Bv_038561z6495 Bv_038671z6524 Bv_038861z6597
Bv_038861z6615 Bv_038990_uanm Bv_039051z6695 Bv_039111z6721 Bv_039111z6726 Bv_039381z6835 Bv_039381z6838 Bv_039511z6897 Bv_039571z6917 Bv_039571z6918 Bv_039611z6953 Bv_039621z6959 Bv_039640_dtuh Bv_039651z6979 Bv_039811z7063 Bv_039931z7112 Bv_039971z7144 Bv_040021z7180 Bv_040181z7264 Bv_040211z7271 Bv_040281z7324 Bv_040391z7372 Bv_040461z7393 Bv_040531z7458 Bv_040581z7485
Bv_040591z7488 Bv_040591z7490 Bv_040681z7526 Bv_040711z7540 Bv_040731z7547 Bv_040811z7610 Bv_040811z7615 Bv_040901z7647 Bv_040971z7660 Bv_040971z7661 Bv_041071z7739 Bv_041081z7741 Bv_041111z7774 Bv_041151z7805 Bv_041161z7809 Bv_041271z7836 Bv_041401z7916 Bv_041401z7919 Bv_041441z7935 Bv_041491z7956 Bv_041501z7964 Bv_041501z7975 Bv_041521z7992 Bv_041531z8002 Bv_041570_powg
Bv_041601z8027 Bv_041641z8060 Bv_041641z8064 Bv_041661z8076 Bv_041661z8079 Bv_041710_pmrg Bv_041821z8154 Bv_041901z8238 Bv_042061z8362 Bv_042071z8374 Bv_042111z8424 Bv_042191z8502 Bv_042191z8503 Bv_042221z8528 Bv_042221z8531 Bv_042271z8561 Bv_042271z8564 Bv_042281z8572 Bv_042420_rasc Bv_042431z8664 Bv_042431z8668 Bv_042471z8692 Bv_042471z8694 Bv_042511z8737 Bv_042571z8799
Bv_042701z8907 Bv_042791z8985 Bv_042851z9017 Bv_042861z9027 Bv_042871z9037 Bv_042881z9044 Bv_042881z9079 Bv_042941z9126 Bv_042951z9139 Bv_042981z9165 Bv_043041z9228
